Coenzyme metabolism > tetrapyrrole biosynthesis > siroheme biosynthesis
Lotus japonicus, MapMan bin assignment (MapMan store resource 543)

Identifier: 7.12.3
Parent bin: Coenzyme metabolism > tetrapyrrole biosynthesis
Child terms with annotated genes: Coenzyme metabolism > tetrapyrrole biosynthesis > siroheme biosynthesis > uroporphyrinogen III methyltransferase (1); Coenzyme metabolism > tetrapyrrole biosynthesis > siroheme biosynthesis > sirohydrochlorin ferrochelatase (1)

Coenzyme metabolism > tetrapyrrole biosynthesis > siroheme biosynthesis > uroporphyrinogen III methyltransferase (1):
lotjagi3g1v0125200

Coenzyme metabolism > tetrapyrrole biosynthesis > siroheme biosynthesis > sirohydrochlorin ferrochelatase (1):
lotjagi2g1v0243400
